# Vesicle trafficking > post-Golgi trafficking > vesicle tethering > Golgin-mediated tethering > golgin (GC3/GC4)

Organism: Fragaria vesca
Source: MapMan bin assignment (PLAZA 5.0)

Genes assigned to this bin (1):
- FvH4_7g15532

Identifier: 22.3.4.10.5
Parent bin: Vesicle trafficking > post-Golgi trafficking > vesicle tethering > Golgin-mediated tethering
